Organism: Planobispora rosea. Proteins placed by automatic annotation (unreviewed entries).

Sub-pathway: dUMP from dCTP
Step 1 of 1: dCTP deaminase (dUMP-forming) (EC 3.5.4.30). Genes: dcd (Pro02_69910, A0A8J3S797)
  dCTP + 2 H2O = dUMP + NH4(+) + diphosphate [RHEA:19205]

Sub-pathway: dUMP from dCTP (dUTP route)
Step 2 of 2: dUTP diphosphatase (EC 3.6.1.23). Genes: dut (Pro02_13800, A0A8J3RWB8)
  dUTP + H2O = dUMP + diphosphate + H(+) [RHEA:10248]

Pathway: dUMP biosynthesis (pyrimidine metabolism) in Planobispora rosea.
